Pyruvate fermentation in Cellulomonas fimi

Class: Fermentation. Proteins placed by automatic annotation (unreviewed entries).

Sub-pathway: formate from pyruvate
Step 1 of 1: formate C-acetyltransferase (EC 2.3.1.54). Genes: pflB (HIR71_04085, A0A7Y0LWA1)
  formate + acetyl-CoA = pyruvate + CoA [RHEA:11844]
